KDO(2)-lipid A biosynthesis in Rhizorhapis suberifaciens

Class: Glycolipid biosynthesis. Proteins placed by automatic annotation (unreviewed entries).

Other members. Genes: acpP (HNQ99_001576, A0A840HUA0)
